# Nucleotide excision repair - Candidatus Cytomitobacter indipagum
KEGG pathway cip03420
Organism: Candidatus Cytomitobacter indipagum (Prokaryotes > Bacteria > Alphaproteobacteria > Cytomitobacter)
Genes are placed on KEGG's reference pathway by orthology. The organism may not use every step.
Only part of this genome's gene assignments is listed here.
Class: Genetic Information Processing > Replication and repair

Nucleotide excision repair (NER) is a mechanism to recognize and repair bulky DNA damage caused by compounds, environmental carcinogens, and exposure to UV-light. In humans hereditary defects in the NER pathway are linked to at least three diseases: xeroderma pigmentosum (XP), Cockayne syndrome (CS), and trichothiodystrophy (TTD). The repair of damaged DNA involves at least 30 polypeptides within two different sub-pathways of NER known as transcription-coupled repair (TCR-NER) and global genome repair (GGR-NER). TCR refers to the expedited repair of lesions located in the actively transcribed strand of genes by RNA polymerase II (RNAP II). In GGR-NER the first step of damage recognition involves XPC-hHR23B complex together with XPE complex (in prokaryotes, uvrAB complex). The following steps of GGR-NER and TCR-NER are similar.

Genes:
- ligA (FZC35_01675): DNA ligase (NAD+) [K01972; EC 6.5.1.2]
